L-arginine biosynthesis in Lutibacter profundi

Class: Amino-acid biosynthesis. Proteins placed by automatic annotation (unreviewed entries).

Sub-pathway: N(2)-acetyl-L-ornithine from L-glutamate
Step 2 of 4: acetylglutamate kinase (EC 2.7.2.8). Genes: argB (Lupro_10905, A0A0X8G7Z6)
  N-acetyl-L-glutamate + ATP = N-acetyl-L-glutamyl 5-phosphate + ADP [RHEA:14629]
Step 3 of 4: N-acetyl-gamma-glutamyl-phosphate reductase (EC 1.2.1.38). Genes: argC (Lupro_10875, A0A109RP33)
  N-acetyl-L-glutamate 5-semialdehyde + phosphate + NADP(+) = N-acetyl-L-glutamyl 5-phosphate + NADPH + H(+) [RHEA:21588]

Sub-pathway: carbamoyl phosphate from bicarbonate
Step 1 of 1: carbamoyl-phosphate synthase (glutamine-hydrolyzing) (EC 6.3.5.5). Genes: carA (Lupro_04945, A0A0X8G5V1)
  hydrogencarbonate + L-glutamine + 2 ATP + H2O = carbamoyl phosphate + L-glutamate + 2 ADP + phosphate + 2 H(+) [RHEA:18633]
  L-glutamine + H2O = L-glutamate + NH4(+) [RHEA:15889]

Sub-pathway: L-arginine from L-ornithine and carbamoyl phosphate
Step 3 of 3: argininosuccinate lyase (EC 4.3.2.1). Genes: argH (Lupro_10915, A0A109RPC8)
  2-(N(omega)-L-arginino)succinate = fumarate + L-arginine [RHEA:24020]

Not placed at a step:
Member: N-succinylornithine carbamoyltransferase (EC 2.1.3.11). Genes: argF' (Lupro_10900, A0A0X8G7Y6)
  N(2)-succinyl-L-ornithine + carbamoyl phosphate = N(2)-succinyl-L-citrulline + phosphate + H(+) [RHEA:25884]
Other members. Genes: Lupro_10870 (A0A109RP40)
